Urea degradation in Chondromyces crocatus

Class: Nitrogen metabolism. Proteins placed by automatic annotation (unreviewed entries).

Sub-pathway: CO(2) and NH(3) from urea (urease route)
Step 1 of 1: urease (EC 3.5.1.5). Genes: ureB (CMC5_027890, A0A0K1ED87), ureC (CMC5_027900, A0A0K1EDK5)
  urea + 2 H2O + H(+) = hydrogencarbonate + 2 NH4(+) [RHEA:20557]
